Gene set: KEGG_ATP-DEPENDENT_DNA_HELICASE_2_SUBUNIT_2
Species: Populus trichocarpa
Database: PlantGSEA
Description: ATP-dependent DNA helicase 2 subunit 2

Genes (2):
Potri.014G069700, Potri.002G148200
